EMBL GEMs Acinetobacter soli GFJ2: Glutamate metabolism
Organism: Acinetobacter soli GFJ2
5 reactions and 8 genes.
The model file names no subsystems; reactions are grouped by the subsystem or pathway that their identifiers have in BiGG, VMH, KEGG or MetaCyc, so a group may be only a fragment of its pathway.

1. Glutamine synthetase (GLNS), EC 6.3.1.2
   ATP + L-Glutamate + Ammonium → ADP + L-Glutamine + H+ + Phosphate  (cytosol)
   Genes: WP_004938980.1 or WP_039910094.1 or WP_076032047.1

2. Glutaminase (GLUN), EC 6.3.5.5
   L-Glutamine + H2O → L-Glutamate + Ammonium  (cytosol)
   Genes: KCV09_RS03210 [WP_004937056_1] or WP_081408847.1

3. Glutamate dehydrogenase  NAD (GLUDxi), EC 1.4.1.4
   L-Glutamate + H2O + NAD+ → 2-Oxoglutarate + H+ + NADH + Ammonium  (cytosol)
   Genes: WP_004939532.1

4. Glutamate dehydrogenase (NADP) (GLUDy), EC 1.4.1.4
   L-Glutamate + H2O + NADP+ ⇌ 2-Oxoglutarate + H+ + NADPH + Ammonium  (cytosol)
   Genes: WP_004939532.1

5. Glutamate synthase (NADPH) (GLUSy), EC 1.4.1.13
   2-Oxoglutarate + L-Glutamine + H+ + NADPH → 2 L-Glutamate + NADP+  (cytosol)
   Genes: KCV09_RS13335 [WP_025094667_1] and WP_076033123.1

Genes: WP_004938980.1, WP_039910094.1, WP_076032047.1, WP_004939532.1, KCV09_RS03210, WP_081408847.1, KCV09_RS13335, WP_076033123.1